Cysteine and methionine metabolism in Actinomyces culturomici
Subsystem of 1926276.3 (emmamglass/ProbioticsAndWomensHealth), a genome-scale metabolic model of Actinomyces culturomici. It holds 23 reactions and 23 genes.
The model file names no subsystems; reactions are grouped by the subsystem or pathway that their identifiers have in BiGG, VMH, KEGG or MetaCyc, so a group may be only a fragment of its pathway.
Gene identifiers with a prefix, such as soo:FBF35_10265, appear to be sequence matches in KEGG and can belong to other species.

1. L-Cystine L-Cysteine-Lyase (Deaminating) (rxn01735_c), EC 4.4.1.1, 4.4.1.8
   L-Cystine + H2O <=> Thiocysteine + NH3 + Pyruvate  (cytosol)
   Genes: soo:FBF35_10265 or soo:FBF35_03760 or fia:NA23_01565

2. 3-Mercaptopyruvate:cyanide sulfurtransferase (rxn02229_c), EC 2.8.1.2
   Sulfite + Mercaptopyruvate <=> Pyruvate + H2S2O3  (cytosol)
   Genes: ard:AXF14_02585

3. Beta-cystathionase (rxn30634_c), EC 4.4.1.8
   (2R)-2-azaniumyl-4-{[(2R)-2-azaniumyl-2-carboxylatoethyl]sulfanyl}butanoate + H2O => Homocysteine + NH3 + Pyruvate  (cytosol)
   Genes: soo:FBF35_10265 or soo:FBF35_03760 or fia:NA23_01565

4. 5-Methyltetrahydropteroyltriglutamate---Homocysteine S-Methyltransferase (rxn35284_c), EC 2.1.1.14
   5-Methyltetrahydropteroyltri-L-glutamate + Homocysteine => Tetrahydropteroyltri-L-glutamate + L-Methionine  (cytosol)
   Genes: gry:D7I44_01340 or soo:FBF35_03670 or soo:FBF35_04380

5. Methionine Adenosyltransferase (rxn28979_c), EC 2.5.1.6
   H2O + ATP + L-Methionine => Phosphate + PPi + S-Adenosyl-L-methionine + H+  (cytosol)
   Genes: soo:FBF35_05280

6. ADENOSYLHOMOCYSTEINASE-RXN (rxn33400_c), EC 3.3.1.1
   H2O + S-Adenosyl-homocysteine <=> Homocysteine + Adenosine  (cytosol)
   Genes: soo:FBF35_00355

7. S-Adenosyl-L-homocysteine homocysteinylribohydrolase (rxn00143_c), EC 3.2.2.9
   H2O + S-Adenosyl-homocysteine <=> S-Ribosylhomocysteine + Adenine  (cytosol)
   Genes: soo:FBF35_00790 or tbw:NCTC13354_01088

8. 5'-methylthioadenosine nucleosidase (rxn30734_c), EC 3.2.2.16, 3.2.2.9
   H2O + 5-Methylthioadenosine <=> 5-Methylthio-D-ribose + Adenine  (cytosol)
   Genes: soo:FBF35_00790 or tbw:NCTC13354_01088

9. S-(5-deoxy-D-ribos-5-yl)-L-homocysteine homocysteine-lyase[(4S)-4,5-dihydroxypentan-2,3-dione-forming] (rxn14169_c), EC 4.4.1.21
   S-Ribosylhomocysteine => N-(3-Oxododecanoyl)homoserine lactone + Homocysteine  (cytosol)
   Genes: amy:ADJ76_04680

10. 3-Mercaptolactate:NAD+ oxidoreductase (rxn02228_c), EC 1.1.1.27
   3-Mercaptolactate + NAD <=> NADH + H+ + Mercaptopyruvate  (cytosol)
   Genes: soo:FBF35_06645

11. CGT (rxn34671_c), EC 2.6.1.1, 2.6.1.3
   Mercaptopyruvate + L-Glutamate <=> 2-Oxoglutarate + L-Cysteine  (cytosol)
   Genes: soo:FBF35_02155 or dra:DR_0623

12. L-Cysteate:2-oxoglutarate aminotransferase (rxn33740_c), EC 2.6.1.1
   L-Cysteate + 2-Oxoglutarate <=> 3-Sulfopyruvate + L-Glutamate  (cytosol)
   Genes: soo:FBF35_02155 or dra:DR_0623

13. 3-Sulfino-L-Alanine:2-Oxoglutarate Aminotransferase (rxn33295_c), EC 2.6.1.1
   3-Sulfinoalanine + 2-Oxoglutarate <=> 3-Sulfinopyruvate + L-Glutamate  (cytosol)
   Genes: soo:FBF35_02155 or dra:DR_0623

14. (R)-2-hydroxyacid:NAD+ oxidoreductase (rxn04934_c), EC 1.1.1.272, 1.1.1.337
   (2R)-3-Sulfolactate + NAD <=> NADH + H+ + 3-Sulfopyruvate  (cytosol)
   Genes: soo:FBF35_08265

15. L-Cysteine Hydrogen-Sulfide-Lyase (Deaminating; Pyruvate-Forming) (rxn33352_c), EC 4.1.99.1, 4.4.1.1, 4.4.1.28
   L-Cysteine + H2O => H2S + NH3 + Pyruvate + H+  (cytosol)
   Genes: soo:FBF35_10265 or soo:FBF35_03760 or fia:NA23_01565

16. Cysteine Synthase (rxn32343_c), EC 2.5.1.47, 2.5.1.65
   H2S + O-Acetyl-L-serine => Acetate + L-Cysteine  (cytosol)
   Genes: soo:FBF35_04350

17. O-Acetyl-L-Homoserine:Hydrogen Sulfide S-(3-Amino-3-Carboxypropyl)Transferase (rxn35281_c), EC 2.5.1.49, 4.2.99.10
   H2S + O-Acetyl-L-homoserine => Acetate + Homocysteine  (cytosol)
   Genes: aeq:AEQU_1955 or soo:FBF35_01540

18. Homoserine O-Succinyltransferase (rxn33981_c), EC 2.3.1.46
   Succinyl-CoA + L-Homoserine => O-Succinyl-L-homoserine + CoA  (cytosol)
   Genes: soo:FBF35_01535

19. Acetyl-CoA:L-homoserine O-acetyltransferase (rxn01303_c), EC 2.3.1.31
   Acetyl-CoA + L-Homoserine => O-Acetyl-L-homoserine + CoA  (cytosol)
   Genes: soo:FBF35_01535

20. L-Serine hydro-lyase (deaminating) (rxn00426_c), EC 4.3.1.17
   L-Serine <=> Dehydroalanine + H2O  (cytosol)
   Genes: soo:FBF35_00765

21. Serine Acetyltransferase (rxn27109_c), EC 2.3.1.30
   Acetyl-CoA + L-Serine <=> CoA + O-Acetyl-L-serine  (cytosol)
   Genes: amy:ADJ76_04020

22. Putrescine Aminopropyltransferase (rxn28988_c), EC 2.5.1.16
   Putrescine + S-Adenosylmethioninamine <=> 5-Methylthioadenosine + Spermidine + H+  (cytosol)
   Genes: pus:CKA81_16760

23. S-Adenosylmethioninamine:Spermidine 3-Aminopropyltransferase (rxn34576_c), EC 2.5.1.16, 2.5.1.22
   Spermine + H+ + 5-Methylthioadenosine <=> Spermidine + S-Adenosylmethioninamine  (cytosol)
   Genes: pus:CKA81_16760